Organism: Aegilops tauschii
Source: MapMan bin assignment (PLAZA 5.0)

Component IMP1 (1):
AET6Gv20049200

Component IMP2 (3):
AET0Gv20008600, AET4Gv20747900, AET5Gv20943800

MapMan bin: Protein modification > targeting peptide maturation > mitochondrion > IMP inner mitochondrial membrane signal peptidase heterodimer
Identifier: 18.11.2.1
Parent bin: Protein modification > targeting peptide maturation > mitochondrion
Child terms with annotated genes: Protein modification > targeting peptide maturation > mitochondrion > IMP inner mitochondrial membrane signal peptidase heterodimer > component IMP1 (1); Protein modification > targeting peptide maturation > mitochondrion > IMP inner mitochondrial membrane signal peptidase heterodimer > component IMP2 (3)
